Glycine, serine and threonine metabolism in Marinomonas atlantica Cmf 18 22
Subsystem of EMBL GEMs Marinomonas atlantica Cmf 18 22, a genome-scale metabolic model of Marinomonas atlantica Cmf 18 22. It holds 3 reactions and 3 genes.
The model file names no subsystems; reactions are grouped by the subsystem or pathway that their identifiers have in BiGG, VMH, KEGG or MetaCyc, so a group may be only a fragment of its pathway.

reaction | equation | compartment | EC | gene rule | PMID
Betaine-aldehyde dehydrogenase | Betaine aldehyde + H2O + NAD+ -> Glycine betaine + 2 H+ + NADH | cytosol | 1.2.1.8 | WP_067094816.1 | -
Glycine-cleavage complex | Glycine + H+ + Lipoylprotein -> CO2 + S Aminomethyldihydrolipoylprotein | cytosol | 1.4.4.2 | WP_067100761.1 | -
SER AL | L-Serine -> H+ + Pyruvate + Ammonia | cytosol | 4.3.1.19 | WP_067101621.1 | -